Fatty acid biosynthesis in Ignicoccus hospitalis KIN4/I
Subsystem of KBase model GCF_000017945.1, a genome-scale metabolic model of Ignicoccus hospitalis KIN4/I. It holds 14 reactions and 2 genes.
The model file names no subsystems; reactions are grouped by the subsystem or pathway that their identifiers have in BiGG, VMH, KEGG or MetaCyc, so a group may be only a fragment of its pathway.

1. (3R)-3-Hydroxypalmitoyl-[acyl-carrier-protein]:NADP+ oxidoreductase, EC 1.1.1.100, 2.3.1.85, 2.3.1.86
   NADP + R-3-hydroxypalmitoyl-acyl-carrierprotein- <-> NADPH + 3-oxohexadecanoyl-acp  (cytosol)
   Genes: IGNI_RS05335
   KEGG R04543

2. (3R)-3-Hydroxydodecanoyl-[acyl-carrier-protein]:NADP+ oxidoreductase, EC 1.1.1.100, 2.3.1.85, 2.3.1.86
   NADP + D-3-Hydroxydodecanoyl-[acp] <-> NADPH + 3-oxododecanoyl-acp  (cytosol)
   Genes: IGNI_RS05335
   KEGG R04964

3. (3R)-3-Hydroxydecanoyl-[acyl-carrier-protein]:NADP+ oxidoreductase, EC 1.1.1.100, 2.3.1.85, 2.3.1.86
   NADP + (R)-3-Hydroxydecanoyl-[acyl-carrier protein] <-> NADPH + H+ + 3-oxodecanoyl-acp  (cytosol)
   Genes: IGNI_RS05335
   KEGG R04534

4. (3R)-3-Hydroxyhexanoyl-[acyl-carrier-protein]:NADP+ oxidoreductase, EC 1.1.1.100, 2.3.1.85, 2.3.1.86
   NADP + D-3-Hydroxyhexanoyl-[acp] <-> NADPH + 3-Oxohexanoyl-[acp]  (cytosol)
   Genes: IGNI_RS05335
   KEGG R04953

5. fatty-acid--CoA ligase (hexadecenoate), peroxisomal
   ATP + CoA + hexadecenoate <-> PPi + AMP + Hexadecenoyl-CoA  (cytosol)
   Genes: IGNI_RS01960

6. (3R)-3-Hydroxybutanoyl-[acyl-carrier protein]:NADP+ oxidoreductase, EC 1.1.1.100, 2.3.1.85, 2.3.1.86
   NADP + (R)-3-Hydroxybutanoyl-[acyl-carrier protein] <-> NADPH + Acetoacetyl-ACP  (cytosol)
   Genes: IGNI_RS05335
   KEGG R04533

7. FabH, EC 2.3.1.180
   CoA + CO2 + Acetoacetyl-ACP -> Acetyl-CoA + Malonyl-acyl-carrierprotein-  (cytosol)

8. Palmitate:CoA ligase (AMP-forming), EC 6.2.1.3
   ATP + CoA + Palmitate -> PPi + AMP + H+ + Palmitoyl-CoA  (cytosol)
   Genes: IGNI_RS01960
   KEGG R01280

9. (3R)-3-Hydroxytetradecanoyl-[acyl-carrier-protein]:NADP+ oxidoreductase, EC 1.1.1.100, 2.3.1.85, 2.3.1.86
   NADP + HMA <-> NADPH + 3-oxotetradecanoyl-acp  (cytosol)
   Genes: IGNI_RS05335
   KEGG R04566

10. (3R)-3-Hydroxyoctanoyl-[acyl-carrier-protein]:NADP+ oxidoreductase, EC 1.1.1.100, 2.3.1.85, 2.3.1.86
   NADP + (R)-3-Hydroxyoctanoyl-[acyl-carrier protein] <-> NADPH + H+ + 3-oxooctanoyl-acp  (cytosol)
   Genes: IGNI_RS05335
   KEGG R04536

11. fatty-acyl-ACP synthase (n-C14:1ACP), mitochondrial
   3 H2O + 3 NADP + CO2 + ACP + Tetradecenoyl-ACP -> 3 NADPH + O2 + 2 H+ + Dodecanoyl-ACP + Malonyl-acyl-carrierprotein-  (cytosol)

12. fatty-acid--CoA ligase (tetradecenoate), peroxisomal
   PPi + AMP + Tetradecenoyl-CoA -> ATP + CoA + tetradecenoate  (cytosol)

13. fatty-acyl-ACP synthase (n-C16:1ACP), mitochondrial
   3 H2O + 3 NADP + CO2 + ACP + Hexadecenoyl-ACP -> 3 NADPH + O2 + 2 H+ + Myristoyl-ACP + Malonyl-acyl-carrierprotein-  (cytosol)

14. fatty-acyl-ACP hydrolase, EC 3.1.2.14
   ocdca + ACP -> H2O + Octadecanoyl-ACP  (cytosol)
   KEGG R08163